A KEGG organism pathway
Organism: Streptomyces cathayae (Prokaryotes > Bacteria > Actinomycetota > Streptomyces)
Projected from a reference pathway through KEGG orthologs, so not all of it need apply to this organism.
Only part of this genome's gene assignments is listed here.

Reaction sequence 1 (genes listed for only part of it)
1. 2-Oxoglutarate + Enzyme N6-(lipoyl)lysine => [Dihydrolipoyllysine-residue succinyltransferase] S-succinyldihydrolipoyllysine. 2-Oxoglutarate + Thiamin diphosphate <=> 3-Carboxy-1-hydroxypropyl-ThPP + CO2 (R00621, EC 1.2.4.2). Catalysed by multifunctional 2-oxoglutarate metabolism enzyme: PYS65_11775. Then: 3-Carboxy-1-hydroxypropyl-ThPP + Enzyme N6-(lipoyl)lysine <=> [Dihydrolipoyllysine-residue succinyltransferase] S-succinyldihydrolipoyllysine + Thiamin diphosphate (R03316, EC 1.2.4.2). Catalysed by multifunctional 2-oxoglutarate metabolism enzyme: PYS65_11775. Alternatively: 2-Oxoglutarate + Enzyme N6-(lipoyl)lysine <=> [Dihydrolipoyllysine-residue succinyltransferase] S-succinyldihydrolipoyllysine + CO2 (R01700, EC 1.2.4.2). Catalysed by multifunctional 2-oxoglutarate metabolism enzyme: PYS65_11775.
2. [Dihydrolipoyllysine-residue succinyltransferase] S-succinyldihydrolipoyllysine <=> Succinyl-CoA + Enzyme N6-(dihydrolipoyl)lysine. Succinyl-CoA + Enzyme N6-(dihydrolipoyl)lysine <=> CoA + [Dihydrolipoyllysine-residue succinyltransferase] S-succinyldihydrolipoyllysine (R02570, EC 2.3.1.61). Catalysed by multifunctional 2-oxoglutarate metabolism enzyme: PYS65_11775.
3. Enzyme N6-(dihydrolipoyl)lysine <=> Enzyme N6-(lipoyl)lysine. Enzyme N6-(dihydrolipoyl)lysine + NAD+ <=> Enzyme N6-(lipoyl)lysine + NADH + H+ (R07618, EC 1.8.1.4). Catalysed by dihydrolipoyl dehydrogenase: lpdA (PYS65_26540).
- Alternative to steps 1-2: 2-Oxoglutarate <=> Succinyl-CoA. 2 Reduced ferredoxin + Succinyl-CoA + CO2 + 2 H+ <=> 2 Oxidized ferredoxin + 2-Oxoglutarate + CoA (R01197, EC 1.2.7.11, 1.2.7.3). Catalysed by 2-oxoglutarate/2-oxoacid ferredoxin oxidoreductase subunit beta: PYS65_15190.
4. Succinyl-CoA <=> Succinate. ATP + Succinate + CoA <=> ADP + Orthophosphate + Succinyl-CoA (R00405, EC 6.2.1.5). Catalysed by succinyl-CoA synthetase alpha subunit: sucD (PYS65_04945), sucD (PYS65_14310); succinyl-CoA synthetase beta subunit: sucC (PYS65_04950), sucC (PYS65_14315).
5. Succinate <=> Fumarate. Quinone + Succinate <=> Hydroquinone + Fumarate (R02164, EC 1.3.5.1). Catalysed by succinate dehydrogenase flavoprotein subunit: PYS65_02665; succinate dehydrogenase iron-sulfur subunit: PYS65_02660.
6. Fumarate <=> (S)-Malate. Reaction R01082.
7. (S)-Malate => Oxaloacetate. Reaction R00342 or R00361.

Reaction sequence 2
1. Pyruvate + Thiamin diphosphate => 2-(alpha-Hydroxyethyl)thiamine diphosphate. Pyruvate + Thiamin diphosphate <=> 2-(alpha-Hydroxyethyl)thiamine diphosphate + CO2 (R00014, EC 1.2.4.1). Catalysed by pyruvate dehydrogenase E1 component subunit alpha: pdhA (PYS65_32470); pyruvate dehydrogenase E1 component: aceE (PYS65_25400), aceE (PYS65_26510).
2. 2-(alpha-Hydroxyethyl)thiamine diphosphate + Enzyme N6-(lipoyl)lysine <=> [Dihydrolipoyllysine-residue acetyltransferase] S-acetyldihydrolipoyllysine + Thiamin diphosphate (R03270, EC 1.2.4.1). Catalysed by pyruvate dehydrogenase E1 component subunit alpha: pdhA; pyruvate dehydrogenase E1 component: aceE.
3. [Dihydrolipoyllysine-residue acetyltransferase] S-acetyldihydrolipoyllysine <=> Acetyl-CoA + Enzyme N6-(dihydrolipoyl)lysine. Acetyl-CoA + Enzyme N6-(dihydrolipoyl)lysine <=> CoA + [Dihydrolipoyllysine-residue acetyltransferase] S-acetyldihydrolipoyllysine (R02569, EC 2.3.1.12). Catalysed by pyruvate dehydrogenase E2 component (dihydrolipoyllysine-residue acetyltransferase): sucB (PYS65_26535).
- Alternative to steps 1-3: Pyruvate => Acetyl-CoA. Pyruvate + CoA + NAD+ <=> Acetyl-CoA + CO2 + NADH + H+ (R00209, EC 1.2.1.104). Catalysed by pyruvate dehydrogenase E1 component subunit alpha: pdhA; pyruvate dehydrogenase E1 component: aceE; dihydrolipoyl dehydrogenase: lpdA; pyruvate dehydrogenase E2 component (dihydrolipoyllysine-residue acetyltransferase): sucB. Alternatively: 2 Reduced ferredoxin + Acetyl-CoA + CO2 + 2 H+ <=> 2 Oxidized ferredoxin + Pyruvate + CoA (R01196, EC 1.2.7.11). Catalysed by 2-oxoglutarate/2-oxoacid ferredoxin oxidoreductase subunit beta: PYS65_15190.
4. Enzyme N6-(dihydrolipoyl)lysine <=> Enzyme N6-(lipoyl)lysine. Reaction R07618 (lpdA), as in step 3 of reaction sequence 1.

Reaction sequence 3 (genes listed for only part of it)
1. Oxaloacetate + Acetyl-CoA <=> Citrate. Reaction R00351.
2. Citrate <=> Isocitrate. Citrate <=> cis-Aconitate + H2O (R01325, EC 4.2.1.3). Catalysed by aconitate hydratase A / 2-methylisocitrate dehydratase: acnA (PYS65_08200). Then: Isocitrate <=> cis-Aconitate + H2O (R01900, EC 4.2.1.3). Catalysed by aconitate hydratase A / 2-methylisocitrate dehydratase: acnA. Alternatively: Citrate <=> Isocitrate (R01324, EC 4.2.1.3). Catalysed by aconitate hydratase A / 2-methylisocitrate dehydratase: acnA.
3. Isocitrate => 2-Oxoglutarate. Isocitrate + NADP+ <=> Oxalosuccinate + NADPH + H+ (R01899, EC 1.1.1.42). Catalysed by isocitrate dehydrogenase: PYS65_03490. Then: Oxalosuccinate <=> 2-Oxoglutarate + CO2 (R00268, EC 1.1.1.42). Catalysed by isocitrate dehydrogenase: PYS65_03490. Alternatively: Isocitrate + NADP+ <=> 2-Oxoglutarate + CO2 + NADPH + H+ (R00267, EC 1.1.1.42). Catalysed by isocitrate dehydrogenase: PYS65_03490.

Further reactions
- Oxaloacetate => Phosphoenolpyruvate. GTP + Oxaloacetate <=> GDP + Phosphoenolpyruvate + CO2 (R00431, EC 4.1.1.32). Catalysed by phosphoenolpyruvate carboxykinase (GTP): PYS65_13570.
- Oxaloacetate => Phosphoenolpyruvate. ITP + Oxaloacetate <=> IDP + Phosphoenolpyruvate + CO2 (R00726, EC 4.1.1.32). Catalysed by phosphoenolpyruvate carboxykinase (GTP): PYS65_13570.
- Pyruvate => Oxaloacetate. ATP + Pyruvate + HCO3- <=> ADP + Orthophosphate + Oxaloacetate (R00344, EC 6.4.1.1). Catalysed by pyruvate carboxylase: PYS65_33415.

The pathway described above: Citrate cycle (TCA cycle) - Streptomyces cathayae
KEGG pathway scay00020
Class: Metabolism > Carbohydrate metabolism

The citrate cycle (TCA cycle, Krebs cycle) is an important aerobic pathway for the final steps of the oxidation of carbohydrates and fatty acids. The cycle starts with acetyl-CoA, the activated form of acetate, derived from glycolysis and pyruvate oxidation for carbohydrates and from beta oxidation of fatty acids. The two-carbon acetyl group in acetyl-CoA is transferred to the four-carbon compound of oxaloacetate to form the six-carbon compound of citrate. In a series of reactions two carbons in citrate are oxidized to CO2 and the reaction pathway supplies NADH for use in the oxidative phosphorylation and other metabolic processes. The pathway also supplies important precursor metabolites including 2-oxoglutarate. At the end of the cycle the remaining four-carbon part is transformed back to oxaloacetate. According to the genome sequence data, many organisms seem to lack genes for the full cycle, but contain genes for specific segments.

Modules complete in this genome
- Citrate cycle, first carbon oxidation, oxaloacetate => 2-oxoglutarate (M00010)
- Citrate cycle, second carbon oxidation, 2-oxoglutarate => oxaloacetate (M00011)
- Gluconeogenesis, oxaloacetate => fructose-6P (M00003)
- Pyruvate oxidation, pyruvate => acetyl-CoA (M00307)
